MapMan bin: Amino acid metabolism > biosynthesis > serine family > cysteine
Species: Punica granatum
Database: MapMan bin assignment (PLAZA 5.0)
Identifier: 4.1.4.2
Parent bin: Amino acid metabolism > biosynthesis > serine family
Child terms with annotated genes: Amino acid metabolism > biosynthesis > serine family > cysteine > serine O-acetyltransferase (SAT) (4); Amino acid metabolism > biosynthesis > serine family > cysteine > O-acetylserine sulfydrylase (OASS) (4)

Amino acid metabolism > biosynthesis > serine family > cysteine > serine O-acetyltransferase (SAT) (4):
- PGR031G1944
- PGR083G1606
- PGR102G2788
- PGR142G2479

Amino acid metabolism > biosynthesis > serine family > cysteine > O-acetylserine sulfydrylase (OASS) (4):
- PGR042G2441
- PGR083G1695
- PGR004G0281
- PGR004G0425
